One subsystem of AGORA2 Treponema succinifaciens DSM 2489, a genome-scale metabolic model of Treponema succinifaciens DSM 2489, version 2.01: 11 reactions and 6 genes.

1. Oxaloacetate synthase, reversible, EC 2.3.3.1, 2.3.3.3, 4.1.3.7
   Citrate + CoA + H+ <-> Acetyl-CoA + H2O + Oxaloacetate  (cytosol)
   Genes: TRESU_RS03100 or (TRESU_RS07405 or TRESU_RS07405_CDS_1)

2. Malate Dehydrogenase, EC 1.1.1.299, 1.1.1.37
   L-malate + NAD+ <-> H+ + NADH + Oxaloacetate  (cytosol)

3. ITP oxaloacetate carboxy lyase adding ITP phosphoenolpyruvate forming, irreversible
   ITP(3-) + Oxaloacetate -> CO2 + IDP(3-) + Phosphoenolpyruvate  (cytosol)
   Genes: coaBC [TRESU_RS12015]

4. phosphoenolpyruvate carboxykinase, EC 4.1.1.49
   ATP + Oxaloacetate <-> ADP + CO2 + Phosphoenolpyruvate  (cytosol)

5. succinate dehyrdogenase, EC 1.3.99.1
   FADH2 + Ubiquinone-8 <-> FAD + Ubiquinol-8  (cytosol)

6. fumarate reductase, EC 1.3.99.1
   Fumarate + Menaquinol 8 -> Menaquinone 8 + Succinate  (cytosol)
   Genes: unknown genes and TRESU_RS12820 and unknown genes

7. succinate dehydrogenase, EC 1.3.5.2
   FAD + Succinate <-> FADH2 + Fumarate  (cytosol)
   Genes: TRESU_RS12820

8. fumarate reductase, EC 1.3.99.1
   2-Demethylmenaquinol 8 + Fumarate -> 2-Demethylmenaquinone 8 + Succinate  (cytosol)
   Genes: unknown genes and TRESU_RS12820 and unknown gene

9. succinate dehydrogenase (irreversible), EC 1.3.5.2
   Ubiquinone-8 + Succinate -> Fumarate + Ubiquinol-8  (cytosol)
   Genes: unknown genes and TRESU_RS12820 and unknown gene

10. fumarate reductase, EC 1.3.99.1
   Fumarate + Ubiquinol-8 -> Ubiquinone-8 + Succinate  (cytosol)

11. Fumarase, EC 4.2.1.2
   Fumarate + H2O <-> L-malate  (cytosol)
   Genes: fumC [TRESU_RS06725]

Genes: TRESU_RS12820, fumC, coaBC, TRESU_RS03100, TRESU_RS07405, TRESU_RS07405_CDS_1

Subsystem: Citric acid cycle